Organism: Lentzea flaviverrucosa. Proteins placed by automatic annotation (unreviewed entries).

Member: phosphoenolpyruvate carboxykinase (GTP) (EC 4.1.1.32). Genes: pckG (SAMN05216195_105527, A0A1H9Q663)
  oxaloacetate + GTP = phosphoenolpyruvate + GDP + CO2 [RHEA:10388]
Member: fructose-bisphosphatase (EC 3.1.3.11). Genes: SAMN05216195_104398 (A0A1H9MJE8)
  beta-D-fructose 1,6-bisphosphate + H2O = beta-D-fructose 6-phosphate + phosphate [RHEA:11064]
Member: pyruvate, water dikinase (EC 2.7.9.2). Genes: SAMN05216195_120160 (A0A1H9XWS5)
  pyruvate + ATP + H2O = phosphoenolpyruvate + AMP + phosphate + 2 H(+) [RHEA:11364]
Member: triose-phosphate isomerase (EC 5.3.1.1). Genes: tpiA (SAMN05216195_107289, A0A1H9SZX9)
  D-glyceraldehyde 3-phosphate = dihydroxyacetone phosphate [RHEA:18585]
Member: pyruvate carboxylase (EC 6.4.1.1). Genes: SAMN05216195_10696 (A0A1H9R142)
  hydrogencarbonate + pyruvate + ATP = oxaloacetate + ADP + phosphate + H(+) [RHEA:20844]

Pathway: gluconeogenesis (carbohydrate biosynthesis) in Lentzea flaviverrucosa.
